IMP biosynthesis via de novo pathway in Roseiarcus fermentans

Class: Purine metabolism. Proteins placed by automatic annotation (unreviewed entries).

Sub-pathway: IMP from 5-formamido-1-(5-phospho-D-ribosyl)imidazole-4-carboxamide
Step 1 of 1: IMP cyclohydrolase (EC 3.5.4.10); phosphoribosylaminoimidazolecarboxamide formyltransferase (EC 2.1.2.3). Genes: purH (DFR50_105105, A0A366FP88)
  IMP + H2O = 5-formamido-1-(5-phospho-D-ribosyl)imidazole-4-carboxamide [RHEA:18445]
  (6R)-10-formyltetrahydrofolate + 5-amino-1-(5-phospho-beta-D-ribosyl)imidazole-4-carboxamide = 5-formamido-1-(5-phospho-D-ribosyl)imidazole-4-carboxamide + (6S)-5,6,7,8-tetrahydrofolate [RHEA:22192]

Sub-pathway: N(1)-(5-phospho-D-ribosyl)glycinamide from 5-phospho-alpha-D-ribose 1-diphosphate
Step 1 of 2: amidophosphoribosyltransferase (EC 2.4.2.14). Genes: purF (DFR50_14334, A0A366EMD3)
  5-phospho-beta-D-ribosylamine + L-glutamate + diphosphate = 5-phospho-alpha-D-ribose 1-diphosphate + L-glutamine + H2O [RHEA:14905]
Step 2 of 2: phosphoribosylamine--glycine ligase (EC 6.3.4.13). Genes: purD (DFR50_107113, A0A366FMB4)
  5-phospho-beta-D-ribosylamine + glycine + ATP = N(1)-(5-phospho-beta-D-ribosyl)glycinamide + ADP + phosphate + H(+) [RHEA:17453]

Sub-pathway: N(2)-formyl-N(1)-(5-phospho-D-ribosyl)glycinamide from N(1)-(5-phospho-D-ribosyl)glycinamide (10-formyl THF route)
Step 1 of 1: phosphoribosylglycinamide formyltransferase 1 (EC 2.1.2.2). Genes: purN (DFR50_10796, A0A366FNW3)
  N(1)-(5-phospho-beta-D-ribosyl)glycinamide + (6R)-10-formyltetrahydrofolate = N(2)-formyl-N(1)-(5-phospho-beta-D-ribosyl)glycinamide + (6S)-5,6,7,8-tetrahydrofolate + H(+) [RHEA:15053]

Sub-pathway: 5-amino-1-(5-phospho-D-ribosyl)imidazole from N(2)-formyl-N(1)-(5-phospho-D-ribosyl)glycinamide
Step 1 of 2: phosphoribosylformylglycinamidine synthase (EC 6.3.5.3). Genes: purL (DFR50_12685, A0A366F2L8), purS (DFR50_106137, A0A366FR24)
  N(2)-formyl-N(1)-(5-phospho-beta-D-ribosyl)glycinamide + L-glutamine + ATP + H2O = 2-formamido-N(1)-(5-O-phospho-beta-D-ribosyl)acetamidine + L-glutamate + ADP + phosphate + H(+) [RHEA:17129]
Step 1 of 2: phosphoribosylformylglycinamidine synthase (EC 6.3.5.3); glutaminase (EC 3.5.1.2). Genes: purQ (DFR50_106136, A0A366FN98)
  N(2)-formyl-N(1)-(5-phospho-beta-D-ribosyl)glycinamide + L-glutamine + ATP + H2O = 2-formamido-N(1)-(5-O-phospho-beta-D-ribosyl)acetamidine + L-glutamate + ADP + phosphate + H(+) [RHEA:17129]
  L-glutamine + H2O = L-glutamate + NH4(+) [RHEA:15889]
Step 2 of 2: phosphoribosylformylglycinamidine cyclo-ligase (EC 6.3.3.1). Genes: purM (DFR50_10795, A0A366FQ23)
  2-formamido-N(1)-(5-O-phospho-beta-D-ribosyl)acetamidine + ATP = 5-amino-1-(5-phospho-beta-D-ribosyl)imidazole + ADP + phosphate + H(+) [RHEA:23032]

Sub-pathway: 5-amino-1-(5-phospho-D-ribosyl)imidazole-4-carboxylate from 5-amino-1-(5-phospho-D-ribosyl)imidazole (N5-CAIR route)
Step 1 of 2: 5-(carboxyamino)imidazole ribonucleotide synthase (EC 6.3.4.18). Genes: purK (DFR50_11729, A0A366F918)
  5-amino-1-(5-phospho-beta-D-ribosyl)imidazole + hydrogencarbonate + ATP = 5-carboxyamino-1-(5-phospho-D-ribosyl)imidazole + ADP + phosphate + 2 H(+) [RHEA:19317]
Step 2 of 2: 5-(carboxyamino)imidazole ribonucleotide mutase (EC 5.4.99.18). Genes: purE (DFR50_11728, A0A366F906)
  5-carboxyamino-1-(5-phospho-D-ribosyl)imidazole + H(+) = 5-amino-1-(5-phospho-D-ribosyl)imidazole-4-carboxylate [RHEA:13193]

Sub-pathway: 5-amino-1-(5-phospho-D-ribosyl)imidazole-4-carboxamide from 5-amino-1-(5-phospho-D-ribosyl)imidazole-4-carboxylate
Step 1 of 2: phosphoribosylaminoimidazolesuccinocarboxamide synthase (EC 6.3.2.6). Genes: purC (DFR50_1576, A0A366EIJ8)
  5-amino-1-(5-phospho-D-ribosyl)imidazole-4-carboxylate + L-aspartate + ATP = (2S)-2-[5-amino-1-(5-phospho-beta-D-ribosyl)imidazole-4-carboxamido]succinate + ADP + phosphate + 2 H(+) [RHEA:22628]
Step 2 of 2: adenylosuccinate lyase (EC 4.3.2.2). Genes: DFR50_12267 (A0A366F5J1)
  (2S)-2-[5-amino-1-(5-phospho-beta-D-ribosyl)imidazole-4-carboxamido]succinate = 5-amino-1-(5-phospho-beta-D-ribosyl)imidazole-4-carboxamide + fumarate [RHEA:23920]
  N(6)-(1,2-dicarboxyethyl)-AMP = fumarate + AMP [RHEA:16853]

Sub-pathway: formate from 10-formyl-5,6,7,8-tetrahydrofolate
Step 1 of 1: formyltetrahydrofolate deformylase (EC 3.5.1.10). Genes: purU (DFR50_15326, A0A366EK52)
  (6R)-10-formyltetrahydrofolate + H2O = (6S)-5,6,7,8-tetrahydrofolate + formate + H(+) [RHEA:19833]
